MapMan bin: RNA processing > messenger ribonucleoparticle (mRNP) export > TREX-2 mRNP trafficking complex > scaffold component GANP/SAC3
Species: Medicago truncatula
Database: MapMan bin assignment (PLAZA 5.0)
Identifier: 16.10.2.1
Parent bin: RNA processing > messenger ribonucleoparticle (mRNP) export > TREX-2 mRNP trafficking complex

Genes assigned to this bin (3):
- Medtr2g020960
- Medtr3g073080
- Medtr8g042380
